Pathway: Homologous recombination - Petrimonas sp. IBARAKI
KEGG pathway pet03440
Organism: Petrimonas sp. IBARAKI (Prokaryotes > Bacteria > Bacteroidota > Petrimonas)
Genes are placed on KEGG's reference pathway by orthology. The organism may not use every step.
Only part of this genome's gene assignments is listed here.
Class: Genetic Information Processing > Replication and repair

## Genes
* PEIBARAKI_4538: polyribonucleotide nucleotidyltransferase [K00962; EC 2.7.7.8]
* PEIBARAKI_5526: crossover junction endodeoxyribonuclease RuvC [K01159; EC 3.1.21.10]
* PEIBARAKI_5318: Replicative DNA helicase [K02314; EC 5.6.2.3]
* PEIBARAKI_5761: replicative DNA helicase [K02314; EC 5.6.2.3]
* PEIBARAKI_6986: DNA primase [K02316; EC 2.7.7.101]
* PEIBARAKI_4049: DNA polymerase I [K02335; EC 2.7.7.7]
* PEIBARAKI_4238: DNA polymerase III, alpha subunit [K02337; EC 2.7.7.7]
* PEIBARAKI_5105: DNA polymerase III, beta subunit [K02338; EC 2.7.7.7]
* PEIBARAKI_5674: DNA polymerase III, delta subunit [K02340; EC 2.7.7.7]
* PEIBARAKI_5166: Hypothetical protein [K02341; EC 2.7.7.7]
* PEIBARAKI_5106: DNA polymerase subunit III epsilon [K02342; EC 2.7.7.7]
* PEIBARAKI_6002: Exonuclease RNase T and DNA polymerase III [K02342; EC 2.7.7.7]
* PEIBARAKI_6936: Hypothetical protein [K02343; EC 2.7.7.7]
* PEIBARAKI_6729: Holliday junction ATP-dependent DNA helicaseRuvB [K03551; EC 5.6.2.4]
* PEIBARAKI_4297: DNA replication and repair protein RecF [K03629]
* PEIBARAKI_4324: ATP-dependent DNA helicase RecQ [K03654; EC 5.6.2.4]
* PEIBARAKI_5211: Superfamily II DNA helicase [K03654; EC 5.6.2.4]
* PEIBARAKI_5279: ATP-dependent DNA helicase RecQ [K03654; EC 5.6.2.4]
* PEIBARAKI_6376: transcriptional regulator [K03655; EC 5.6.2.4]
* PEIBARAKI_6522: ATP-dependent DNA helicase [K03655; EC 5.6.2.4]
* PEIBARAKI_6411: Hypothetical protein [K03657; EC 5.6.2.4]
* PEIBARAKI_4331: Hypothetical protein [K04066; EC 5.6.2.4]
* PEIBARAKI_5242: Hypothetical protein [K10742; EC 5.6.2.3, 3.1.-.-]
